Pathway: Histidine metabolism - Sorex araneus (European shrew)
KEGG pathway sara00340
Organism: Sorex araneus (European shrew) (Eukaryotes > Animals > Mammals > Eulipotyphla)
The steps and any description are KEGG's general ones. This genome's genes are matched to them by orthology.
Class: Metabolism > Amino acid metabolism

Histidine degradation, histidine => N-formiminoglutamate => glutamate (module M00045, complete in this genome)
1. L-Histidine => Urocanate. L-Histidine <=> Urocanate + Ammonia (R01168, EC 4.3.1.3). Catalysed by histidine ammonia-lyase: HAL (101558212).
2. Urocanate => 4-Imidazolone-5-propanoate. 4-Imidazolone-5-propanoate <=> Urocanate + H2O (R02914, EC 4.2.1.49). Catalysed by urocanate hydratase: UROC1 (101539757).
3. 4-Imidazolone-5-propanoate => N-Formimino-L-glutamate. 4-Imidazolone-5-propanoate + H2O <=> N-Formimino-L-glutamate (R02288, EC 3.5.2.7). Catalysed by imidazolonepropionase: AMDHD1 (101548637).
4. N-Formimino-L-glutamate => N-Formyl-L-glutamate. Reaction R02286. No gene is listed for this step.
5. N-Formyl-L-glutamate => L-Glutamate. Reaction R00525. No gene is listed for this step.
- Alternative to steps 4-5: N-Formimino-L-glutamate <=> L-Glutamate. 5-Formiminotetrahydrofolate + L-Glutamate <=> Tetrahydrofolate + N-Formimino-L-glutamate (R02287, EC 2.1.2.5). Catalysed by glutamate formiminotransferase / formiminotetrahydrofolate cyclodeaminase: FTCD (101537614).

Further reactions
- N(pi)-Methyl-L-histidine => beta-Alanyl-N(pi)-methyl-L-histidine. ATP + N(pi)-Methyl-L-histidine + beta-Alanine <=> ADP + Orthophosphate + beta-Alanyl-N(pi)-methyl-L-histidine (R03286, EC 6.3.2.11). Catalysed by carnosine synthase: CARNS1 (101549931).
- beta-Alanyl-N(pi)-methyl-L-histidine => N(pi)-Methyl-L-histidine. beta-Alanyl-N(pi)-methyl-L-histidine + H2O <=> beta-Alanine + N(pi)-Methyl-L-histidine (R03288, EC 3.4.13.20). Catalysed by beta-Ala-His dipeptidase: CNDP1 (101537805).
- Imidazole-4-acetaldehyde => Imidazole-4-acetate. Imidazole-4-acetaldehyde + NAD+ + H2O <=> Imidazole-4-acetate + NADH + H+ (R04065, EC 1.2.1.3). Catalysed by aldehyde dehydrogenase (NAD+): ALDH1B1 (101536886), ALDH3A2 (101537428), ALDH16A1 (101544910), ALDH2 (101550165); aldehyde dehydrogenase family 9 member A1: ALDH9A1 (101548414); aldehyde dehydrogenase family 7 member A1: ALDH7A1 (101547156).
- N-Formyl-L-aspartate => L-Aspartate. N-Formyl-L-aspartate + H2O <=> Formate + L-Aspartate (R00526, EC 3.5.1.15). Catalysed by aspartoacylase: ASPA (101538517).
- L-Histidine => Carnosine. ATP + L-Histidine + beta-Alanine <=> ADP + Orthophosphate + Carnosine (R01164, EC 6.3.2.11). Catalysed by carnosine synthase: CARNS1.
- Carnosine => L-Histidine. Carnosine + H2O <=> beta-Alanine + L-Histidine (R01166, EC 3.4.13.18, 3.4.13.20). Catalysed by beta-Ala-His dipeptidase: CNDP1; cytosolic nonspecific dipeptidase: CNDP2 (101538070).
- L-Histidine => Histamine. L-Histidine <=> Histamine + CO2 (R01167, EC 4.1.1.22). Catalysed by histidine decarboxylase: HDC (101554581).
- Histamine => Imidazole-4-acetaldehyde. Histamine + Oxygen + H2O <=> Imidazole-4-acetaldehyde + Ammonia + Hydrogen peroxide (R02150, EC 1.4.3.22). Catalysed by diamine oxidase: AOC1 (101546506).
- Histamine => N-Methylhistamine. S-Adenosyl-L-methionine + Histamine <=> S-Adenosyl-L-homocysteine + N-Methylhistamine (R02155, EC 2.1.1.8). Catalysed by histamine N-methyltransferase: HNMT (101546126).
- N-Methylhistamine => Methylimidazole acetaldehyde. N-Methylhistamine + H2O + Oxygen <=> Methylimidazole acetaldehyde + Ammonia + Hydrogen peroxide (R04674, EC 1.4.3.22, 1.4.3.4). Catalysed by monoamine oxidase: MAOB (101550000), MAOA (101550251); diamine oxidase: AOC1.
- Carnosine => beta-Alanyl-N(pi)-methyl-L-histidine. S-Adenosyl-L-methionine + Carnosine <=> S-Adenosyl-L-homocysteine + beta-Alanyl-N(pi)-methyl-L-histidine (R02144, EC 2.1.1.22). Catalysed by carnosine N-methyltransferase: CARNMT1 (101556723).

Modules complete in this genome
- Histidine degradation, histidine => N-formiminoglutamate => glutamate (M00045)
